# Vesicle trafficking > clathrin coated vesicle (CCV) machinery > AP-2 cargo adaptor complex > AP1/2B large beta subunit

Organism: Ostreococcus lucimarinus
Source: MapMan bin assignment (Mercator4 X4, Ensembl Plants 39)

Genes assigned to this bin (1):
- Bad (Beta adaptin-like protein)

Identifier: 22.1.3.2
Parent bin: Vesicle trafficking > clathrin coated vesicle (CCV) machinery > AP-2 cargo adaptor complex
